Heme biosynthesis in Faecalibacillus intestinalis 14EGH31

Genome GCF_015097455.1 (Erysipelotrichia); 3 of 14 orthologous groups present.

- GlnS, Glutamyl-tRNA synthetase (COG0008; EC 6.1.1.17): Fi14EGH31_RS12875 (WP_107030091.1, 474 aa), Fi14EGH31_RS12885 (WP_118721955.1, 556 aa)
- HemN, Coproporphyrinogen III oxidase, SAM-dependent (COG0635; EC 1.3.98.3): Fi14EGH31_RS04605 (WP_107029931.1, 363 aa)
- FldA, Protoporphyrinogen IX dehydrogenase (menaquionone) (COG0716; EC 1.3.5.3): Fi14EGH31_RS00780 (WP_195947464.1, 170 aa), Fi14EGH31_RS09210 (WP_022002719.1, 145 aa), Fi14EGH31_RS15645 (WP_200765397.1, 67 aa)
Not found in this genome: HemA (COG0373), HemL (COG0001), HemB (COG0113), HemC (COG0181), HemD (COG1587), HemE (COG0407), HemF (COG0408), HemY (COG1232), HemJ (COG1981), HemH (COG0276), CysG2 (COG1648)
